Organism: Rattus norvegicus (translated from human by orthology)
Evidence: text mining, prediction, high-throughput screens or automatic expansion of pathway diagrams; not curated as such by hand

Text-mined or predicted regulation:
- Transcription factors without a cited paper, each regulates transcription of [this gene product]: A0A8I5ZMQ8 [PAZAR, DoRothEA confidence D]; A6J8V5, A6JIQ4, Chd2, E2f6, Ebf1, Ep300, Mef2a, Nfkb1, Spi1, Tbp, Tcf12, Zeb1 [ENCODE-distal]; Sox9 [ReMap, DoRothEA confidence D]

Target: Klk10
Identifier: Q6IE55